folate polyglutamylation

Organism: Malus domestica
Source: MdomesticaCyc enzyme list, placed on PMN pathways by enzyme name (computationally predicted pathway/genome database)

Steps:
1. a tetrahydrofolate + ATP + formate <=> an N10-formyltetrahydrofolate + ADP + phosphate (EC 6.3.4.3; FORMATETHFLIG-RXN)
   enzyme: formate:tetrahydropteroylpolyglutamate ligase, encoded by MD03G1012400, MD11G1015100
2. an N10-formyltetrahydrofolate + L-glutamate + ATP => an N10-formyltetrahydrofolate + ADP + phosphate (EC 6.3.2.17; FORMYLTHFGLUSYNTH-RXN)
   enzyme: 10-formyl-tetrahydrofolylpolyglutamate synthetase, encoded by MD01G1140600, MD07G1204900, MD14G1081100
3. L-serine + a tetrahydrofolate <=> glycine + a 5,10-methylenetetrahydrofolate + H2O (EC 2.1.2.1; GLYOHMETRANS-RXN)
   enzyme: 5,10-methylenetetrahydrofolate:glycine hydroxymethyltransferase, encoded by MD04G1132900, MD05G1230200, MD08G1173400, MD08G1173500, MD08G1206800, MD09G1269200, MD09G1269900, MD10G1009100, MD12G1145600, MD15G1307200, MD15G1360000, MD15G1390500, MD17G1267800, MD01G1044100
4. a 5,10-methylenetetrahydrofolate + L-glutamate + ATP => a 5,10-methylenetetrahydrofolate + ADP + phosphate (EC 6.3.2.17; RXN0-2921)
   no enzyme is linked to this step in the database
5. a tetrahydrofolate + L-glutamate + ATP => a tetrahydrofolate + ADP + phosphate (EC 6.3.2.17; FOLYLPOLYGLUTAMATESYNTH-RXN)
   enzyme: folylpoly-alpha-glutamate synthetase, encoded by MD01G1140600, MD07G1204900, MD14G1081100

Genes (19): MD03G1012400, MD11G1015100, MD01G1140600, MD07G1204900, MD14G1081100, MD04G1132900, MD05G1230200, MD08G1173400, MD08G1173500, MD08G1206800, MD09G1269200, MD09G1269900, MD10G1009100, MD12G1145600, MD15G1307200, MD15G1360000, MD15G1390500, MD17G1267800, MD01G1044100

Identifier: PWY-2161
Pathway class: Folate Biosynthesis
Evidence in the reference record: experimental

Summary (from the reference record of this pathway):
General background: Folates act as carriers of one-carbon units in bacterial, mammalian and plant tissues and have been found central to the biosynthesis of various elemental compounds, including glycine, methionine, formylmethionine, thymidylate, pantothenate and purine nucleotides [PMID 11337394]. Polyglutamylation of folates up to seven glutamates appears to be crucial since the turnover rate of those compounds is markedly increased [PMID 9190084] and meets the high demands for folates as observed in plants [PMID 11960743]. The turnover of polyglutamylated folates is realized in various pathways (see folate polyglutamylation II) ensuring the recycling and interconversion of those at high costs produced metabolites. The broad variety of folates biosynthesized in tetrahydrofolate biosynthesis II or folate transformations II form the substrates for the polyglutamylation (this pathway) and the pathway transforming the various folate species (see folate transformations I). About the pathway: Polyglutamylation probably takes place after the reduction step of dihydrofoalate to tetrahydrofolate inclusive the subsequent conversion of related derivatives. The addition of glutamate residues to folate occurs via γ-carboxy-links that represent a specific bond which cannot be cleaved by peptidases or proteases specific for α-carboxyl-linked peptide bonds and require the catalytic specificity of gamma-glutamyl hydrolase. The serine hydroxymethyltransferase converts 5,10-methylene-THF to tetrahydrofolate and possesses also a second catalytic activity converting 5,10-methenyl-tetrahydrofolate to 5-formyl-tetrahydrofolate in the presence of glycine [PMID 2201683] [PMID 1536856]. In the next reaction(s) folylpolyglutamate synthase catalyzes the stepwise formation of polyglutamates from various folates [PMID 11752472] which range from terahydrofolate polyglutamates over N10formyl-tetrahydrofolates to 5,10-methylene-tetrahydrofolates. The intermediary step of the reversible formation of N10formyl-tetrahydrofolate from tetrahydrofolate is carried out by formate-tetrahydrofolate ligase (syn. 10-formyl-THF synthetase) which has been demonstrated to possess a monofunctional activity in plants in contrast to the trifunctional complex in other eucaryotes [PMID 1644815] [PMID 12668769].
